7,8-dihydroneopterin triphosphate biosynthesis in Falsiruegeria mediterranea M17

Class: Cofactor biosynthesis. Proteins placed by automatic annotation (unreviewed entries).

Sub-pathway: 7,8-dihydroneopterin triphosphate from GTP
Step 1 of 1: GTP cyclohydrolase I (EC 3.5.4.16). Genes: folE2 (TRM7615_00957, A0A2R8C4W4)
  GTP + H2O = 7,8-dihydroneopterin 3'-triphosphate + formate + H(+) [RHEA:17473]
